ABC transporters - Shewanella glacialimarina
KEGG pathway sgla02010
Organism: Shewanella glacialimarina (Prokaryotes > Bacteria > other Gammaproteobacteria > Shewanella)
Projected from a reference pathway through KEGG orthologs, so not all of it need apply to this organism.
Only part of this genome's gene assignments is listed here.
Class: Environmental Information Processing > Membrane transport

The ATP-binding cassette (ABC) transporters form one of the largest known protein families, and are widespread in bacteria, archaea, and eukaryotes. They couple ATP hydrolysis to active transport of a wide variety of substrates such as ions, sugars, lipids, sterols, peptides, proteins, and drugs. The structure of a prokaryotic ABC transporter usually consists of three components; typically two integral membrane proteins each having six transmembrane segments, two peripheral proteins that bind and hydrolyze ATP, and a periplasmic (or lipoprotein) substrate-binding protein. Many of the genes for the three components form operons as in fact observed in many bacterial and archaeal genomes. On the other hand, in a typical eukaryotic ABC transporter, the membrane spanning protein and the ATP-binding protein are fused, forming a multi-domain protein with the membrane-spanning domain (MSD) and the nucleotide-binding domain (NBD).

Interactions and regulation (reference wiring, genes placed by orthology)
- Key: -> activation, -| inhibition, => induced expression, =| repressed expression, --- binding, -+- dissociation, ..> indirect effect, -/- lost interaction, ... state change.
- Orthophosphate is linked to the complex of FJ709_07560 [pstB] + pstA + pstS (relation type not given)
- Tungstate is linked to FJ709_18870 [tupC] (relation type not given)
- Sodium cation is linked to FJ709_19120 [natA] (relation type not given)
- Fe3+ is linked to the complex of FJ709_15625 [afuC] + FJ709_15635 [afuA] (relation type not given)
- Molybdate is linked to the complex of FJ709_00430 [modC] + modB + modA (relation type not given)
- Lipoprotein is linked to lolD (relation type not given)
- Putrescine is linked to the complex of potA + FJ709_14670 [potH] (relation type not given)
- Lipopolysaccharide is linked to the complex of lptB + lptG + lptF (relation type not given)
- Heme is linked to the complex of ccmA + ccmB (relation type not given)
- Phospholipid is linked to the complex of mlaF + mlaE + FJ709_17055 [mlaC] + mlaD (relation type not given)
- AI-2/D-Ribose/D-Xylose is linked to FJ709_15855 [rbsB] (relation type not given)

Genes
- FJ709_15625: ABC transporter ATP-binding protein [K02010; EC 7.2.2.7]
- FJ709_15635: Fe(3+) ABC transporter substrate-binding protein [K02012]
- FJ709_00430: ABC transporter ATP-binding protein [K02017; EC 7.3.2.5]
- modB (FJ709_00425): molybdate transport system permease protein [K02018]
- modA (FJ709_00420): molybdate transport system substrate-binding protein [K02020]
- FJ709_07560: phosphate ABC transporter ATP-binding protein [K02036; EC 7.3.2.1]
- pstA (FJ709_07555): phosphate transport system permease protein [K02038]
- pstS (FJ709_12670): phosphate transport system substrate-binding protein [K02040]
- mlaF (FJ709_17070): phospholipid/cholesterol/gamma-HCH transport system ATP-binding protein [K02065]
- mlaE (FJ709_17065): phospholipid/cholesterol/gamma-HCH transport system permease protein [K02066]
- mlaD (FJ709_17060): phospholipid/cholesterol/gamma-HCH transport system substrate-binding protein [K02067]
- ccmA (FJ709_18585): cytochrome c biogenesis heme-transporting ATPase CcmA [K02193; EC 7.6.2.5]
- ccmB (FJ709_18590): heme exporter protein B [K02194]
- ccmD (FJ709_18600): heme exporter protein D [K02196]
- FJ709_18870: energy-coupling factor ABC transporter ATP-binding protein [K06857; EC 7.3.2.6]
- lptB (FJ709_17100): LPS export ABC transporter ATP-binding protein [K06861; EC 7.5.2.5]
- lptF (FJ709_15075): lipopolysaccharide export system permease protein [K07091]
- FJ709_17055: ABC transporter substrate-binding protein [K07323]
- FJ709_19120: ATP-binding cassette domain-containing protein [K09697; EC 7.2.2.4]
- lolD (FJ709_08535): lipoprotein-releasing system ATP-binding protein [K09810; EC 7.6.2.-]
- ftsX (FJ709_18345): cell division transport system permease protein [K09811]
- ftsE (FJ709_18350): cell division transport system ATP-binding protein [K09812]
- FJ709_15855: sugar ABC transporter substrate-binding protein [K10439]
- FJ709_14670: ABC transporter permease subunit [K11075]
- potA (FJ709_14675): polyamine ABC transporter ATP-binding protein [K11076; EC 7.6.2.16]
- msbA (FJ709_08925): lipid A export permease/ATP-binding protein MsbA [K11085; EC 7.5.2.6]
- lptG (FJ709_15070): lipopolysaccharide export system permease protein [K11720]
- FJ709_02075: type I secretion system permease/ATPase [K12541]
- cydC (FJ709_15870): ATP-binding cassette, subfamily C, bacterial CydC [K16012]
- cydD (FJ709_15875): ATP-binding cassette, subfamily C, bacterial CydD [K16013]
